A KEGG organism pathway
Organism: Cottoperca gobio (Eukaryotes > Animals > Fishes > other Teleostei)
Genes are placed on KEGG's reference pathway by orthology. The organism may not use every step.

[Genes]
* 115004480: LOW QUALITY PROTEIN: membrane cofactor protein-like [K04007]
* 115017331: T-lymphocyte activation antigen CD80-like [K05413]
* cxadr (115019288): coxsackievirus and adenovirus receptor [K06788]

Name of this pathway: Virion - Adenovirus - Cottoperca gobio
KEGG pathway cgob03267
Class: Genetic Information Processing > Information processing in viruses
